Urea cycle in Mucor ambiguus

Class: Nitrogen metabolism. Proteins placed by automatic annotation (unreviewed entries).

Sub-pathway: L-ornithine and urea from L-arginine
Step 1 of 1: arginase (EC 3.5.3.1). Genes: MAM1_0219d08225 (A0A0C9LWL0)
  L-arginine + H2O = urea + L-ornithine [RHEA:20569]
